EXPA16
Organism: Arabidopsis thaliana
Protein name: Expansin-A16

Receptors in cell-cell communication lists:
RLP15 (Receptor-like protein 15): listed by PlantPhoneDB; from STRING